D-gluconate degradation in Trichoderma asperellum CBS 433.97

Class: Carbohydrate acid metabolism. Proteins placed by automatic annotation (unreviewed entries).

Member: gluconokinase (EC 2.7.1.12). Genes: M441DRAFT_204983 (A0A2T3YS15), M441DRAFT_28723 (A0A2T3Z493), M441DRAFT_127257 (A0A2T3ZMY5)
  D-gluconate + ATP = 6-phospho-D-gluconate + ADP + H(+) [RHEA:19433]
